Gut microbiome atlas model msp_1377: Phenylalanine metabolism
Organism: Collinsella sp. UBA1690 (metagenomic species pangenome msp_1377)
5 reactions.
The model file names no subsystems; reactions are grouped by the subsystem or pathway that their identifiers have in BiGG, VMH, KEGG or MetaCyc, so a group may be only a fragment of its pathway.

1. acetaldehyde:NAD+ oxidoreductase (CoA-acetylating), EC 1.2.1.10
   NAD + CoA + Acetaldehyde => NADH + Acetyl-CoA + H+  (cytosol)

2. L-Phenylalanine:2-oxoglutarate aminotransferase, EC 2.6.1.1, 2.6.1.1, 2.6.1.9, 2.6.1.5, 2.6.1.57, 2.6.1.58, 2.6.1.9
   2-Oxoglutarate + L-Phenylalanine <=> L-Glutamate + Phenylpyruvate  (cytosol)

3. N-Benzoylglycine amidohydrolase, EC 3.5.1.32
   H2O + Hippurate <=> Glycine + Benzoate  (cytosol)

4. Phenylpropanoate:NAD+ delta2-oxidoreductase, EC 1.3.1.31
   NADH + H+ + (E)-Cinnamate => NAD + Phenylpropanoate  (cytosol)

5. (S)-3-hydroxyacyl-CoA:NAD+ oxidoreductase, EC 1.1.1.35
   NADH + H+ + 3-Oxoadipyl-CoA => NAD + (3S)-3-Hydroxyadipyl-CoA  (cytosol)